Organism: Homo sapiens
Evidence: text mining, prediction, high-throughput screens or automatic expansion of pathway diagrams; not curated as such by hand

Text-mined or predicted regulation:
- ESR1 (Estrogen receptor) induces transcription of [this gene product] [GEREDB; PMID 11280747]
- ESR2 (Estrogen receptor beta) induces transcription of [this gene product] [GEREDB; PMID 11280747]
- PGR (Progesterone receptor) induces transcription of [this gene product] [GEREDB; PMID 11280747]
- PRRX1 (Paired mesoderm homeobox protein 1) induces transcription of [this gene product] [ExTRI; PMID 9275063]
- Transcription factors without a cited paper, each regulates transcription of [this gene product]: CTCF, E2F1, GATA3, HNF4A, STAT1 [PAZAR, DoRothEA confidence D]; FOXA1 [ARACNe-GTEx, PAZAR, DoRothEA confidence D]; FOXP1 [ReMap, DoRothEA confidence D]

Target: ACP3
Identifier: P15309
Protein name: Prostatic acid phosphatase